Purine metabolism - Roseovarius phycicola
KEGG pathway rphc00230
Organism: Roseovarius phycicola (Prokaryotes > Bacteria > Alphaproteobacteria > Roseovarius)
Derived from the reference map by orthology, which does not show that the pathway is active here.
Only part of this genome's gene assignments is listed here.
Class: Metabolism > Nucleotide metabolism

De novo purine biosynthesis, PRPP + glutamine => IMP (module M00048, complete in this genome)
1. 5-Phospho-alpha-D-ribose 1-diphosphate + L-Glutamine => 5-Phosphoribosylamine. 5-Phosphoribosylamine + Diphosphate + L-Glutamate <=> L-Glutamine + 5-Phospho-alpha-D-ribose 1-diphosphate + H2O (R01072, EC 2.4.2.14). Catalysed by amidophosphoribosyltransferase: purF (RZ517_11860).
2. 5-Phosphoribosylamine => 5'-Phosphoribosylglycinamide. ATP + 5-Phosphoribosylamine + Glycine <=> ADP + Orthophosphate + 5'-Phosphoribosylglycinamide (R04144, EC 6.3.4.13). Catalysed by phosphoribosylamine---glycine ligase: purD (RZ517_07110).
3. 5'-Phosphoribosylglycinamide => 5'-Phosphoribosyl-N-formylglycinamide. 10-Formyltetrahydrofolate + 5'-Phosphoribosylglycinamide <=> Tetrahydrofolate + 5'-Phosphoribosyl-N-formylglycinamide (R04325, EC 2.1.2.2). Catalysed by phosphoribosylglycinamide formyltransferase 1: purN (RZ517_09435).
4. 5'-Phosphoribosyl-N-formylglycinamide => 2-(Formamido)-N1-(5'-phosphoribosyl)acetamidine. ATP + 5'-Phosphoribosyl-N-formylglycinamide + L-Glutamine + H2O <=> ADP + Orthophosphate + 2-(Formamido)-N1-(5'-phosphoribosyl)acetamidine + L-Glutamate (R04463, EC 6.3.5.3). Catalysed by phosphoribosylformylglycinamidine synthase subunit PurS: purS (RZ517_09495); phosphoribosylformylglycinamidine synthase subunit PurQ / glutaminase: purQ (RZ517_09500); phosphoribosylformylglycinamidine synthase subunit PurL: purL (RZ517_11375).
5. 2-(Formamido)-N1-(5'-phosphoribosyl)acetamidine => Aminoimidazole ribotide. ATP + 2-(Formamido)-N1-(5'-phosphoribosyl)acetamidine <=> ADP + Orthophosphate + Aminoimidazole ribotide (R04208, EC 6.3.3.1). Catalysed by phosphoribosylformylglycinamidine cyclo-ligase: purM (RZ517_09430).
6. Aminoimidazole ribotide => 5-Carboxyamino-1-(5-phospho-D-ribosyl)imidazole. ATP + Aminoimidazole ribotide + HCO3- <=> ADP + Orthophosphate + 5-Carboxyamino-1-(5-phospho-D-ribosyl)imidazole (R07404, EC 6.3.4.18). Catalysed by 5-(carboxyamino)imidazole ribonucleotide synthase: RZ517_04525.
7. 5-Carboxyamino-1-(5-phospho-D-ribosyl)imidazole <=> 1-(5-Phospho-D-ribosyl)-5-amino-4-imidazolecarboxylate (R07405, EC 5.4.99.18). Catalysed by 5-(carboxyamino)imidazole ribonucleotide mutase: purE (RZ517_04520).
8. 1-(5-Phospho-D-ribosyl)-5-amino-4-imidazolecarboxylate <=> 1-(5'-Phosphoribosyl)-5-amino-4-(N-succinocarboxamide)-imidazole. ATP + 1-(5-Phospho-D-ribosyl)-5-amino-4-imidazolecarboxylate + L-Aspartate <=> ADP + Orthophosphate + 1-(5'-Phosphoribosyl)-5-amino-4-(N-succinocarboxamide)-imidazole (R04591, EC 6.3.2.6). Catalysed by phosphoribosylaminoimidazole-succinocarboxamide synthase: purC (RZ517_09490).
9. 1-(5'-Phosphoribosyl)-5-amino-4-(N-succinocarboxamide)-imidazole <=> 1-(5'-Phosphoribosyl)-5-amino-4-imidazolecarboxamide. 1-(5'-Phosphoribosyl)-5-amino-4-(N-succinocarboxamide)-imidazole <=> Fumarate + 1-(5'-Phosphoribosyl)-5-amino-4-imidazolecarboxamide (R04559, EC 4.3.2.2). Catalysed by adenylosuccinate lyase: purB (RZ517_11675).
10. 1-(5'-Phosphoribosyl)-5-amino-4-imidazolecarboxamide => 1-(5'-Phosphoribosyl)-5-formamido-4-imidazolecarboxamide. 10-Formyltetrahydrofolate + 1-(5'-Phosphoribosyl)-5-amino-4-imidazolecarboxamide <=> Tetrahydrofolate + 1-(5'-Phosphoribosyl)-5-formamido-4-imidazolecarboxamide (R04560, EC 2.1.2.3). Catalysed by phosphoribosylaminoimidazolecarboxamide formyltransferase / IMP cyclohydrolase: purH (RZ517_01425).
11. 1-(5'-Phosphoribosyl)-5-formamido-4-imidazolecarboxamide <=> IMP. IMP + H2O <=> 1-(5'-Phosphoribosyl)-5-formamido-4-imidazolecarboxamide (R01127, EC 3.5.4.10). Catalysed by phosphoribosylaminoimidazolecarboxamide formyltransferase / IMP cyclohydrolase: purH.

Guanine ribonucleotide biosynthesis, IMP => GDP,GTP (module M00050, complete in this genome)
1. IMP => Xanthosine 5'-phosphate. IMP + NAD+ + H2O <=> Xanthosine 5'-phosphate + NADH + H+ (R01130, EC 1.1.1.205). Catalysed by IMP dehydrogenase: guaB (RZ517_09805).
2. Xanthosine 5'-phosphate => GMP. ATP + Xanthosine 5'-phosphate + Ammonia <=> AMP + Diphosphate + GMP (R01230, EC 6.3.5.2). Catalysed by GMP synthase (glutamine-hydrolysing): RZ517_02955, guaA (RZ517_10110). Alternatively: ATP + Xanthosine 5'-phosphate + L-Glutamine + H2O <=> AMP + Diphosphate + GMP + L-Glutamate (R01231, EC 6.3.5.2). Catalysed by GMP synthase (glutamine-hydrolysing): RZ517_02955, guaA.
3. GMP <=> GDP. ATP + GMP <=> ADP + GDP (R00332, EC 2.7.4.8). Catalysed by guanylate kinase: gmk (RZ517_10245).
4. GDP <=> GTP. ATP + GDP <=> ADP + GTP (R00330, EC 2.7.4.6). Catalysed by nucleoside-diphosphate kinase: ndk (RZ517_11440).

Adenine ribonucleotide biosynthesis, IMP => ADP,ATP (module M00049, complete in this genome)
1. IMP => N6-(1,2-Dicarboxyethyl)-AMP. GTP + IMP + L-Aspartate <=> GDP + Orthophosphate + N6-(1,2-Dicarboxyethyl)-AMP (R01135, EC 6.3.4.4). Catalysed by adenylosuccinate synthase: RZ517_12615.
2. N6-(1,2-Dicarboxyethyl)-AMP => AMP. N6-(1,2-Dicarboxyethyl)-AMP <=> Fumarate + AMP (R01083, EC 4.3.2.2). Catalysed by adenylosuccinate lyase: purB.
3. AMP <=> ADP. ATP + AMP <=> 2 ADP (R00127, EC 2.7.4.3). Catalysed by adenylate kinase: RZ517_15545.
4. ADP <=> ATP. ATP + NDP <=> ADP + Nucleoside triphosphate (R00331, EC 2.7.4.6). Catalysed by nucleoside-diphosphate kinase: ndk.

Deoxyribonucleotide biosynthesis, ADP/GDP/CDP/UDP => dATP/dGTP/dCTP/dUTP (module M00053, partly present)
1. ADP => dADP. dADP + Thioredoxin disulfide + H2O <=> Thioredoxin + ADP (R02017, EC 1.17.4.1). Catalysed by ribonucleoside-diphosphate reductase alpha chain: RZ517_11145, RZ517_14220.
2. dADP <=> dATP. ATP + dADP <=> ADP + dATP (R01137, EC 2.7.4.6). Catalysed by nucleoside-diphosphate kinase: ndk.
3. New starting compound: GDP => dGDP. dGDP + Thioredoxin disulfide + H2O <=> GDP + Thioredoxin (R02019, EC 1.17.4.1). Catalysed by ribonucleoside-diphosphate reductase alpha chain: RZ517_11145, RZ517_14220.
4. dGDP <=> dGTP. ATP + dGDP <=> ADP + dGTP (R01857, EC 2.7.4.6). Catalysed by nucleoside-diphosphate kinase: ndk.
5. New starting compound: CDP => dCDP. dCDP + Thioredoxin disulfide + H2O <=> Thioredoxin + CDP (R02024, EC 1.17.4.1). Catalysed by ribonucleoside-diphosphate reductase alpha chain: RZ517_11145, RZ517_14220.
6. dCDP => dCTP. ATP + dCDP <=> ADP + dCTP (R02326, EC 2.7.4.6). Catalysed by nucleoside-diphosphate kinase: ndk.
7. New starting compound: UDP => dUDP. dUDP + Thioredoxin disulfide + H2O <=> Thioredoxin + UDP (R02018, EC 1.17.4.1). Catalysed by ribonucleoside-diphosphate reductase alpha chain: RZ517_11145, RZ517_14220.
8. dUDP => dUTP. ATP + dUDP <=> ADP + dUTP (R02331, EC 2.7.4.6). Catalysed by nucleoside-diphosphate kinase: ndk.

Adenine ribonucleotide degradation, AMP => Urate (module M00958, partly present)
1. AMP => IMP. Reaction R00181.
2. IMP => Inosine. IMP + H2O <=> Inosine + Orthophosphate (R01126, EC 3.1.3.5). Catalysed by 5'/3'-nucleotidase: surE (RZ517_11885).
3. From the substrate of step 1: AMP => Adenosine. AMP + H2O <=> Adenosine + Orthophosphate (R00183, EC 3.1.3.5). Catalysed by 5'/3'-nucleotidase: surE.
4. Adenosine => Inosine. Adenosine + H2O <=> Inosine + Ammonia (R01560, EC 3.5.4.4). Catalysed by purine-nucleoside/S-methyl-5'-thioadenosine phosphorylase / adenosine deaminase: pgeF (RZ517_04865).
5. Inosine <=> Hypoxanthine. Inosine + Orthophosphate <=> Hypoxanthine + alpha-D-Ribose 1-phosphate (R01863, EC 2.4.2.1). Catalysed by purine-nucleoside/S-methyl-5'-thioadenosine phosphorylase / adenosine deaminase: pgeF.
6. Hypoxanthine => Xanthine. Reaction R01768 or R01769.
7. Xanthine => Urate. Reaction R02103 or R02107.

Guanine ribonucleotide degradation, GMP => Urate (module M00959, partly present)
1. GMP => Guanosine. GMP + H2O <=> Guanosine + Orthophosphate (R01227, EC 3.1.3.5). Catalysed by 5'/3'-nucleotidase: surE.
2. Guanosine <=> Guanine. Guanosine + Orthophosphate <=> Guanine + alpha-D-Ribose 1-phosphate (R02147, EC 2.4.2.1). Catalysed by purine-nucleoside/S-methyl-5'-thioadenosine phosphorylase / adenosine deaminase: pgeF.
3. Guanine => Xanthine. Guanine + H2O <=> Xanthine + Ammonia (R01676, EC 3.5.4.3). Catalysed by guanine deaminase: guaD (RZ517_07015).
4. Xanthine => Urate. Reaction R02103 or R02107.

Further reactions
* D-Ribose 5-phosphate => 5-Phospho-alpha-D-ribose 1-diphosphate. ATP + D-Ribose 5-phosphate <=> AMP + 5-Phospho-alpha-D-ribose 1-diphosphate (R01049, EC 2.7.6.1). Catalysed by ribose-phosphate pyrophosphokinase: RZ517_04450.
* 1-(5'-Phosphoribosyl)-5-amino-4-imidazolecarboxamide <=> 5-Amino-4-imidazolecarboxyamide. 1-(5'-Phosphoribosyl)-5-amino-4-imidazolecarboxamide + Diphosphate <=> 5-Amino-4-imidazolecarboxyamide + 5-Phospho-alpha-D-ribose 1-diphosphate (R04378, EC 2.4.2.7). Catalysed by adenine phosphoribosyltransferase: RZ517_00925, RZ517_16860.
* AMP => Adenine. AMP + H2O <=> Adenine + D-Ribose 5-phosphate (R00182, EC 3.2.2.4). Catalysed by AMP nucleosidase: RZ517_02345.
* dAMP <=> dADP. ATP + dAMP <=> ADP + dADP (R01547, EC 2.7.4.3). Catalysed by adenylate kinase: RZ517_15545.
* dAMP <=> Deoxyadenosine. dAMP + H2O <=> Deoxyadenosine + Orthophosphate (R02088, EC 3.1.3.5, 3.1.3.89). Catalysed by 5'/3'-nucleotidase: surE; 5'-nucleotidase: RZ517_01000.
* AMP <=> Adenine. AMP + Diphosphate <=> Adenine + 5-Phospho-alpha-D-ribose 1-diphosphate (R00190, EC 2.4.2.7). Catalysed by adenine phosphoribosyltransferase: RZ517_00925, RZ517_16860.
* Adenosine <=> Adenine. Adenosine + Orthophosphate <=> Adenine + alpha-D-Ribose 1-phosphate (R01561, EC 2.4.2.1). Catalysed by purine-nucleoside/S-methyl-5'-thioadenosine phosphorylase / adenosine deaminase: pgeF.
* Xanthine => Xanthosine 5'-phosphate. Xanthosine 5'-phosphate + Diphosphate <=> Xanthine + 5-Phospho-alpha-D-ribose 1-diphosphate (R02142, EC 2.4.2.22). Catalysed by xanthine phosphoribosyltransferase: gpt (RZ517_11185).
* Xanthosine 5'-phosphate => Xanthosine. Xanthosine 5'-phosphate + H2O <=> Xanthosine + Orthophosphate (R02719, EC 3.1.3.5). Catalysed by 5'/3'-nucleotidase: surE.
* ATP => 3',5'-Cyclic AMP. ATP <=> 3',5'-Cyclic AMP + Diphosphate (R00089, EC 4.6.1.1). Catalysed by adenylate cyclase: RZ517_05790, RZ517_05795, RZ517_09520.
* 3',5'-Cyclic AMP => AMP. 3',5'-Cyclic AMP + H2O <=> AMP (R00191, EC 3.1.4.53). Catalysed by 3',5'-cyclic-AMP phosphodiesterase: RZ517_06910, RZ517_14095.
* Guanine => GMP. GMP + Diphosphate <=> Guanine + 5-Phospho-alpha-D-ribose 1-diphosphate (R01229, EC 2.4.2.22). Catalysed by xanthine phosphoribosyltransferase: gpt.
* dGTP => dGMP. dGTP + H2O <=> dGMP + Diphosphate (R01855, EC 3.6.1.-). Catalysed by XTP/dITP diphosphohydrolase: rdgB (RZ517_00815).
* dGMP <=> Deoxyguanosine. dGMP + H2O <=> Deoxyguanosine + Orthophosphate (R01968, EC 3.1.3.5, 3.1.3.89). Catalysed by 5'/3'-nucleotidase: surE; 5'-nucleotidase: RZ517_01000.
* dGMP <=> dGDP. ATP + dGMP <=> ADP + dGDP (R02090, EC 2.7.4.8). Catalysed by guanylate kinase: gmk.
* N6-Succino-2-amino-2'-deoxyadenylate => dZMP. N6-Succino-2-amino-2'-deoxyadenylate <=> dZMP + Fumarate (R12851, EC 4.3.2.2). Catalysed by adenylosuccinate lyase: purB.
* dZMP => dZDP. dZMP + ATP <=> dZDP + ADP (R12852, EC 2.7.4.8). Catalysed by guanylate kinase: gmk.
* dZDP => dZTP. dZDP + ATP <=> dZTP + ADP (R12853, EC 2.7.4.6). Catalysed by nucleoside-diphosphate kinase: ndk.
* dGTP => Deoxyguanosine. dGTP + H2O <=> Deoxyguanosine + Triphosphate (R01856, EC 3.1.5.1). Catalysed by dGTPase: RZ517_10725.
* GTP => Guanosine 3'-diphosphate 5'-triphosphate. ATP + GTP <=> AMP + Guanosine 3'-diphosphate 5'-triphosphate (R00429, EC 2.7.6.5). Catalysed by GTP diphosphokinase / guanosine-3',5'-bis(diphosphate) 3'-diphosphatase: RZ517_16260.
* Guanosine 3'-diphosphate 5'-triphosphate <=> Guanosine 3',5'-bis(diphosphate). Guanosine 3'-diphosphate 5'-triphosphate + H2O <=> Guanosine 3',5'-bis(diphosphate) + Orthophosphate (R03409, EC 3.6.1.11, 3.6.1.40). Catalysed by exopolyphosphatase / guanosine-5'-triphosphate,3'-diphosphate pyrophosphatase: RZ517_07435, RZ517_09665.
* Guanosine 3',5'-bis(diphosphate) <=> GDP. Guanosine 3',5'-bis(diphosphate) + H2O <=> GDP + Diphosphate (R00336, EC 3.1.7.2). Catalysed by GTP diphosphokinase / guanosine-3',5'-bis(diphosphate) 3'-diphosphatase: RZ517_16260.
* GTP => 3',5'-Cyclic GMP. GTP <=> 3',5'-Cyclic GMP + Diphosphate (R00434, EC 4.6.1.1). Catalysed by adenylate cyclase: RZ517_05790, RZ517_05795, RZ517_09520.
* IDP <=> ITP. ATP + IDP <=> ADP + ITP (R00722, EC 2.7.4.6). Catalysed by nucleoside-diphosphate kinase: ndk.
* ITP => IMP. ITP + H2O <=> IMP + Diphosphate (R00720, EC 3.6.1.66). Catalysed by XTP/dITP diphosphohydrolase: rdgB.
* ADP-ribose => D-Ribose 5-phosphate. ADP-ribose + H2O <=> AMP + D-Ribose 5-phosphate (R01054, EC 3.6.1.13, 3.6.1.-). Catalysed by ADP-ribose diphosphatase: RZ517_09620.
* alpha-D-Ribose 1-phosphate <=> D-Ribose 5-phosphate (R01057, EC 5.4.2.2). Catalysed by phosphomannomutase / phosphoglucomutase: RZ517_17010.
* XTP => Xanthosine 5'-phosphate. XTP + H2O <=> Xanthosine 5'-phosphate + Diphosphate (R02720, EC 3.6.1.66). Catalysed by XTP/dITP diphosphohydrolase: rdgB.
* dIDP <=> dITP. ATP + dIDP <=> ADP + dITP (R03530, EC 2.7.4.6). Catalysed by nucleoside-diphosphate kinase: ndk.
* dITP => 2'-Deoxyinosine 5'-phosphate. dITP + H2O <=> 2'-Deoxyinosine 5'-phosphate + Diphosphate (R03531, EC 3.6.1.66). Catalysed by XTP/dITP diphosphohydrolase: rdgB.
* 2',3'-Cyclic AMP => 3'-AMP. 2',3'-Cyclic AMP + H2O <=> 3'-AMP (R03537, EC 3.1.4.16). Catalysed by 2',3'-cyclic-nucleotide 2'-phosphodiesterase / 3'-nucleotidase: RZ517_03880; 2',3'-cyclic-nucleotide 2'-phosphodiesterase: RZ517_07045.
* 3'-AMP => Adenosine. 3'-AMP + H2O <=> Adenosine + Orthophosphate (R01562, EC 3.1.3.6). Catalysed by 2',3'-cyclic-nucleotide 2'-phosphodiesterase / 3'-nucleotidase: RZ517_03880; 5'/3'-nucleotidase: surE.
* 2',3'-Cyclic GMP => Guanosine 3'-phosphate. 2',3'-Cyclic GMP + H2O <=> Guanosine 3'-phosphate (R05135, EC 3.1.4.16). Catalysed by 2',3'-cyclic-nucleotide 2'-phosphodiesterase / 3'-nucleotidase: RZ517_03880; 2',3'-cyclic-nucleotide 2'-phosphodiesterase: RZ517_07045.
* Guanosine 3'-phosphate => Guanosine. Guanosine 3'-phosphate + H2O <=> Guanosine + Orthophosphate (R02148, EC 3.1.3.6). Catalysed by 2',3'-cyclic-nucleotide 2'-phosphodiesterase / 3'-nucleotidase: RZ517_03880; 5'/3'-nucleotidase: surE.
* Sulfate => Adenylyl sulfate. ATP + Sulfate <=> Diphosphate + Adenylyl sulfate (R00529, EC 2.7.7.4). Catalysed by sulfate adenylyltransferase: RZ517_04830.

Modules complete in this genome
* De novo purine biosynthesis, PRPP + glutamine => IMP (M00048)
* Adenine ribonucleotide biosynthesis, IMP => ADP,ATP (M00049)
* Guanine ribonucleotide biosynthesis, IMP => GDP,GTP (M00050)
* PRPP biosynthesis, ribose-5P => PRPP (M00005)
